Glycerophospholipid metabolism - Sphingomonas koreensis
KEGG pathway skr00564
Organism: Sphingomonas koreensis (Prokaryotes > Bacteria > Alphaproteobacteria > Sphingomonas)
Projected from a reference pathway through KEGG orthologs, so not all of it need apply to this organism.
Class: Metabolism > Lipid metabolism

[Phosphatidylcholine (PC) biosynthesis, PE => PC (module M00091, complete in this genome)]
1. Phosphatidylethanolamine => Phosphatidyl-N-methylethanolamine. S-Adenosyl-L-methionine + Phosphatidylethanolamine <=> S-Adenosyl-L-homocysteine + Phosphatidyl-N-methylethanolamine (R02056, EC 2.1.1.17). Catalysed by phosphatidylethanolamine/phosphatidyl-N-methylethanolamine N-methyltransferase: BRX40_10540.
2. Phosphatidyl-N-methylethanolamine => Phosphatidyl-N-dimethylethanolamine. S-Adenosyl-L-methionine + Phosphatidyl-N-methylethanolamine <=> S-Adenosyl-L-homocysteine + Phosphatidyl-N-dimethylethanolamine (R03424, EC 2.1.1.71). Catalysed by phosphatidylethanolamine/phosphatidyl-N-methylethanolamine N-methyltransferase: BRX40_10540.
3. Phosphatidyl-N-dimethylethanolamine => Phosphatidylcholine. S-Adenosyl-L-methionine + Phosphatidyl-N-dimethylethanolamine <=> S-Adenosyl-L-homocysteine + Phosphatidylcholine (R01320, EC 2.1.1.71). Catalysed by phosphatidylethanolamine/phosphatidyl-N-methylethanolamine N-methyltransferase: BRX40_10540.

[Phosphatidylethanolamine (PE) biosynthesis, PA => PS => PE (module M00093, complete in this genome)]
1. Phosphatidate => CDP-diacylglycerol. CTP + Phosphatidate <=> Diphosphate + CDP-diacylglycerol (R01799, EC 2.7.7.41). Catalysed by phosphatidate cytidylyltransferase: BRX40_14305.
2. CDP-diacylglycerol => Phosphatidylserine. CDP-diacylglycerol + L-Serine <=> CMP + Phosphatidylserine (R01800, EC 2.7.8.8). Catalysed by CDP-diacylglycerol---serine O-phosphatidyltransferase: BRX40_14350.
3. Phosphatidylserine => Phosphatidylethanolamine. Phosphatidylserine <=> Phosphatidylethanolamine + CO2 (R02055, EC 4.1.1.65). Catalysed by phosphatidylserine decarboxylase: BRX40_14355.

[Further reactions]
1,2-Diacyl-sn-glycerol => Diacylglycerylhomoserine. 1,2-Diacyl-sn-glycerol + S-Adenosyl-L-methionine <=> Diacylglycerylhomoserine + 5'-Methylthioadenosine (R09072). Catalysed by S-adenosylmethionine-diacylglycerol 3-amino-3-carboxypropyl transferase: BRX40_02730.
Diacylglycerylhomoserine => Diacylglyceryl-N,N,N-trimethylhomoserine. Diacylglycerylhomoserine + 3 S-Adenosyl-L-methionine <=> Diacylglyceryl-N,N,N-trimethylhomoserine + 3 S-Adenosyl-L-homocysteine (R09073). Catalysed by S-adenosylmethionine-diacylgycerolhomoserine-N-methlytransferase: BRX40_02735.
Phosphatidylcholine => 1-Acyl-sn-glycero-3-phosphocholine. Phosphatidylcholine + H2O <=> 1-Acyl-sn-glycero-3-phosphocholine + Fatty acid (R01315, EC 3.1.1.4). Catalysed by phospholipase A1/A2: BRX40_02930.
Phosphatidylcholine => 2-Acyl-sn-glycero-3-phosphocholine. Phosphatidylcholine + H2O <=> 2-Acyl-sn-glycero-3-phosphocholine + Fatty acid (R01316, EC 3.1.1.32). Catalysed by phospholipase A1/A2: BRX40_02930.
sn-Glycero-3-phosphocholine => sn-Glycerol 3-phosphate + Choline. sn-Glycero-3-phosphocholine + H2O <=> Choline + sn-Glycerol 3-phosphate (R01030, EC 3.1.4.46). Catalysed by glycerophosphoryl diester phosphodiesterase: BRX40_08580, BRX40_17540.
sn-Glycerol 3-phosphate <=> Glycerone phosphate. sn-Glycerol 3-phosphate + NAD+ <=> Glycerone phosphate + NADH + H+ (R00842, EC 1.1.1.94). Catalysed by glycerol-3-phosphate dehydrogenase (NAD(P)+): BRX40_03850.
1-Acyl-sn-glycerol 3-phosphate => Phosphatidate. Phosphatidate + CoA <=> 1-Acyl-sn-glycerol 3-phosphate + Acyl-CoA (R02241, EC 2.3.1.51). Catalysed by 1-acyl-sn-glycerol-3-phosphate acyltransferase: BRX40_04155.
sn-Glycerol 3-phosphate <=> Glycerone phosphate. sn-Glycerol 3-phosphate + NADP+ <=> Glycerone phosphate + NADPH + H+ (R00844, EC 1.1.1.94). Catalysed by glycerol-3-phosphate dehydrogenase (NAD(P)+): BRX40_03850.
sn-Glycerol 3-phosphate => 1-Acyl-sn-glycerol 3-phosphate. Acyl phosphate + sn-Glycerol 3-phosphate <=> 1-Acyl-sn-glycerol 3-phosphate + Orthophosphate (R12241, EC 2.3.1.275). Catalysed by acyl phosphate:glycerol-3-phosphate acyltransferase: BRX40_04675.
Phosphatidylserine => 2-Acyl-sn-glycero-3-phosphoserine. Phosphatidylserine + H2O <=> 2-Acyl-sn-glycero-3-phosphoserine + Fatty acid (R04034, EC 3.1.1.32). Catalysed by phospholipase A1/A2: BRX40_02930.
Phosphatidylethanolamine => 1-Acyl-sn-glycero-3-phosphoethanolamine. Phosphatidylethanolamine + H2O <=> 1-Acyl-sn-glycero-3-phosphoethanolamine + Fatty acid (R02053, EC 3.1.1.4). Catalysed by phospholipase A1/A2: BRX40_02930.
sn-Glycero-3-phosphoethanolamine => Ethanolamine + sn-Glycerol 3-phosphate. sn-Glycero-3-phosphoethanolamine + H2O <=> Ethanolamine + sn-Glycerol 3-phosphate (R01470, EC 3.1.4.46). Catalysed by glycerophosphoryl diester phosphodiesterase: BRX40_08580, BRX40_17540.
Phosphatidylethanolamine => 2-Acyl-sn-glycero-3-phosphoethanolamine. Phosphatidylethanolamine + H2O <=> 2-Acyl-sn-glycero-3-phosphoethanolamine + Fatty acid (R02054, EC 3.1.1.32). Catalysed by phospholipase A1/A2: BRX40_02930.
CDP-diacylglycerol => Phosphatidylglycerophosphate. CDP-diacylglycerol + sn-Glycerol 3-phosphate <=> CMP + Phosphatidylglycerophosphate (R01801, EC 2.7.8.5). Catalysed by CDP-diacylglycerol---glycerol-3-phosphate 3-phosphatidyltransferase: BRX40_14205.
Phosphatidylglycerol => Cardiolipin. 2 Phosphatidylglycerol <=> Cardiolipin + Glycerol (R07390, EC 2.7.8.-). Catalysed by cardiolipin synthase A/B: BRX40_02410, BRX40_22405.
Phosphatidylglycerol => Cardiolipin. Phosphatidylglycerol + Phosphatidylethanolamine <=> Cardiolipin + Ethanolamine (R11062, EC 2.7.8.-). Catalysed by cardiolipin synthase C: BRX40_13045.

[Other genes on the map]
BRX40_20245: lysophospholipase [K01048; EC 3.1.1.5]

[Modules complete in this genome]
Phosphatidylcholine (PC) biosynthesis, PE => PC (M00091)
Phosphatidylethanolamine (PE) biosynthesis, PA => PS => PE (M00093)
